AGORA2 Yersinia pseudotuberculosis IP 31758: Transport, periplasmatic (part 2 of 2)
Organism: Yersinia pseudotuberculosis IP 31758
368 reactions.

- Glycine [periplasm] + proton [periplasm] <=> Glycine [cytosol] + proton [cytosol]. Glycine Reversible Transport via Proton Symport, periplasmatic, no gene assigned.
- Water [extracellular space] <=> Water [periplasm]. Water diffusion extracellular to periplasm, no gene assigned.
- Water [periplasm] <=> Water [cytosol]. H2O Transport via Diffusion, periplasmatic, no gene assigned.
- Hydrogen sulfide [extracellular space] <=> Hydrogen sulfide [periplasm]. Hydrogen sulfide diffusion extracellular to periplasm, no gene assigned.
- Hydrogen sulfide [periplasm] <=> Hydrogen sulfide [cytosol]. h2s transport (diffusion), periplasmatic, no gene assigned.
- Hexadecanoate (n-C16:0) [extracellular space] <=> Hexadecanoate (n-C16:0) [periplasm]. Hexadecanoate (n-C16:0) diffusion extracellular to periplasm, no gene assigned.
- proton [periplasm] + Hexadecanoate (n-C16:0) [periplasm] => proton [cytosol] + Hexadecanoate (n-C16:0) [cytosol]. Hexadecanoate transport via proton symport, periplasmatic, no gene assigned.
- hexanesulfonate [extracellular space] <=> hexanesulfonate [periplasm]. hexanesulfonate diffusion extracellular to periplasm, no gene assigned.
- ATP [cytosol] + Water [cytosol] + hexanesulfonate [periplasm] => ADP [cytosol] + proton [cytosol] + hexanesulfonate [cytosol] + hydrogenphosphate [cytosol]. hexanesulfonate transport via ABC system, periplasmatic, no gene assigned.
- ATP [cytosol] + Water [cytosol] + Hg2+ [cytosol] => ADP [cytosol] + proton [cytosol] + Hg2+ [periplasm] + hydrogenphosphate [cytosol]. Mercury (Hg+2) ABC transporter, periplasmatic, no gene assigned.
- Hg2+ [extracellular space] <=> Hg2+ [periplasm]. Hg2+ diffusion extracellular to periplasm, no gene assigned.
- L-histidine [extracellular space] <=> L-histidine [periplasm]. L-histidine diffusion extracellular to periplasm, no gene assigned.
- L-histidine [cytosol] <=> L-histidine [periplasm]. Transport of L-Histidine by Y+ Transporter, periplasmatic, no gene assigned.
- ATP [cytosol] + Water [cytosol] + L-histidine [periplasm] => ADP [cytosol] + proton [cytosol] + L-histidine [cytosol] + hydrogenphosphate [cytosol]. L-histidine transport via ABC system, periplasmatic (EC 3.6.3.21), no gene assigned.
- Hypoxanthine [extracellular space] <=> Hypoxanthine [periplasm]. Hypoxanthine diffusion extracellular to periplasm, no gene assigned.
- Hypoxanthine [periplasm] <=> Hypoxanthine [cytosol]. Hypoxanthine Transport, periplasmatic, no gene assigned.
- proton [extracellular space] <=> proton [periplasm]. proton diffusion extracellular to periplasm, no gene assigned.
- L-isoleucine [extracellular space] <=> L-isoleucine [periplasm]. L-isoleucine diffusion extracellular to periplasm, no gene assigned.
- ATP [cytosol] + Water [cytosol] + L-isoleucine [periplasm] => ADP [cytosol] + proton [cytosol] + L-isoleucine [cytosol] + hydrogenphosphate [cytosol]. L-isoleucine transport via ABC system, periplasmatic, no gene assigned.
- proton [periplasm] + L-isoleucine [periplasm] <=> proton [cytosol] + L-isoleucine [cytosol]. L-isoleucine reversible transport via proton symport, periplasmatic, no gene assigned.
- L-isoleucine [periplasm] + Sodium [periplasm] => L-isoleucine [cytosol] + Sodium [cytosol]. Transport of L-Isoleucine  via Sodium Symport, periplasmatic, no gene assigned.
- Isethionic acid [extracellular space] <=> Isethionic acid [periplasm]. Isethionic acid diffusion extracellular to periplasm, no gene assigned.
- ATP [cytosol] + Water [cytosol] + Isethionic acid [periplasm] => ADP [cytosol] + proton [cytosol] + Isethionic acid [cytosol] + hydrogenphosphate [cytosol]. isethionate transport via ABC system, periplasmatic, no gene assigned.
- Lactulose [extracellular space] <=> Lactulose [periplasm]. Lactulose diffusion extracellular to periplasm, no gene assigned.
- proton [periplasm] + Lactulose [periplasm] <=> proton [cytosol] + Lactulose [cytosol]. Lactulose transport via proton symport, periplasmatic, no gene assigned.
- D-lactate [extracellular space] <=> D-lactate [periplasm]. D-lactate diffusion extracellular to periplasm, no gene assigned.
- proton [periplasm] + D-lactate [periplasm] <=> proton [cytosol] + D-lactate [cytosol]. D-Lactate Transport via Proton Symport, periplasmatic, no gene assigned.
- Lactose [extracellular space] <=> Lactose [periplasm]. Lactose diffusion extracellular to periplasm, no gene assigned.
- proton [periplasm] + Lactose [periplasm] <=> proton [cytosol] + Lactose [cytosol]. Lactose transport via proton symport, periplasmatic, no gene assigned.
- L-cysteate(1-) [extracellular space] <=> L-cysteate(1-) [periplasm]. L-cysteate(1-) diffusion extracellular to periplasm, no gene assigned.
- L-cysteate(1-) [periplasm] + ATP [cytosol] + Water [cytosol] => L-cysteate(1-) [cytosol] + ADP [cytosol] + proton [cytosol] + hydrogenphosphate [cytosol]. L-cysteate transport via ABC system, periplasmatic, no gene assigned.
- L-leucine [extracellular space] <=> L-leucine [periplasm]. L-leucine diffusion extracellular to periplasm, no gene assigned.
- ATP [cytosol] + Water [cytosol] + L-leucine [periplasm] => ADP [cytosol] + proton [cytosol] + L-leucine [cytosol] + hydrogenphosphate [cytosol]. L-leucine transport via ABC system, periplasmatic, no gene assigned.
- proton [periplasm] + L-leucine [periplasm] <=> proton [cytosol] + L-leucine [cytosol]. L-leucine reversible transport via proton symport, periplasmatic, no gene assigned.
- L-leucine [periplasm] + Sodium [periplasm] => L-leucine [cytosol] + Sodium [cytosol]. Transport of L-Leucine via Sodium Symport, periplasmatic, no gene assigned.
- L-lysine [extracellular space] <=> L-lysine [periplasm]. L-lysine diffusion extracellular to periplasm, no gene assigned.
- proton [periplasm] + L-lysine [cytosol] => proton [cytosol] + L-lysine [periplasm]. L-lysine transport out via proton antiport (cytoplasm to extracellular), periplasmatic, no gene assigned.
- Glycodeoxycholic Acid [extracellular space] <=> Glycodeoxycholic Acid [periplasm]. Glycodeoxycholic Acid diffusion extracellular to periplasm, no gene assigned.
- Maltohexaose [extracellular space] <=> Maltohexaose [periplasm]. Maltohexaose diffusion extracellular to periplasm, no gene assigned.
- ATP [cytosol] + Water [cytosol] + Maltohexaose [periplasm] => ADP [cytosol] + proton [cytosol] + Maltohexaose [cytosol] + hydrogenphosphate [cytosol]. maltohexaose transport via ABC system, periplasmatic, no gene assigned.
- maltotriose [extracellular space] <=> maltotriose [periplasm]. maltotriose diffusion extracellular to periplasm, no gene assigned.
- ATP [cytosol] + Water [cytosol] + maltotriose [periplasm] => ADP [cytosol] + proton [cytosol] + maltotriose [cytosol] + hydrogenphosphate [cytosol]. Maltotriose transport via ABC system, periplasmatic (EC 3.6.3), no gene assigned.
- Maltose [extracellular space] <=> Maltose [periplasm]. Maltose diffusion extracellular to periplasm, no gene assigned.
- ATP [cytosol] + Water [cytosol] + Maltose [periplasm] => ADP [cytosol] + proton [cytosol] + Maltose [cytosol] + hydrogenphosphate [cytosol]. maltose transport via ABC system, periplasmatic (EC 3.6.3.19), no gene assigned.
- Maltose [periplasm] + Phosphoenolpyruvate [cytosol] => Maltose 6-phosphate [cytosol] + Pyruvate [cytosol]. maltose transport via PEP:Pyr PTS, periplasmatic, no gene assigned.
- L-malate [extracellular space] <=> L-malate [periplasm]. (S)-malate(2-) diffusion extracellular to periplasm, no gene assigned.
- 2 proton [periplasm] + L-malate [periplasm] => 2 proton [cytosol] + L-malate [cytosol]. Malate transport via proton symport (2 H), periplasmatic, no gene assigned.
- mannotriose (beta-1,4) [extracellular space] <=> mannotriose (beta-1,4) [periplasm]. mannotriose (beta-1,4) diffusion extracellular to periplasm, no gene assigned.
- ATP [cytosol] + Water [cytosol] + mannotriose (beta-1,4) [periplasm] => ADP [cytosol] + proton [cytosol] + mannotriose (beta-1,4) [cytosol] + hydrogenphosphate [cytosol]. mannotriose transport via ABC transporter, periplasmatic, no gene assigned.
- D-Mannose [extracellular space] <=> D-Mannose [periplasm]. D-Mannose diffusion extracellular to periplasm, no gene assigned.
- ATP [cytosol] + Water [cytosol] + D-Mannose [periplasm] => ADP [cytosol] + proton [cytosol] + D-Mannose [cytosol] + hydrogenphosphate [cytosol]. mannose transport via ABC transporter, periplasmatic, no gene assigned.
- D-Mannose [periplasm] + Phosphoenolpyruvate [cytosol] => D-Mannose 6-phosphate [cytosol] + Pyruvate [cytosol]. D-mannose transport via PEP:Pyr PTS, periplasmatic, no gene assigned.
- Melibiose [extracellular space] <=> Melibiose [periplasm]. Melibiose diffusion extracellular to periplasm, no gene assigned.
- ATP [cytosol] + Water [cytosol] + Melibiose [periplasm] => ADP [cytosol] + proton [cytosol] + Melibiose [cytosol] + hydrogenphosphate [cytosol]. melibiose transport via ABC system (import), periplasmatic, no gene assigned.
- methanol [extracellular space] <=> methanol [periplasm]. methanol diffusion extracellular to periplasm, no gene assigned.
- methanol [periplasm] <=> methanol [cytosol]. Methanol Diffusion, periplasmatic, no gene assigned.
- L-methionyl-L-alanine [extracellular space] <=> L-methionyl-L-alanine [periplasm]. L-methionyl-L-alanine diffusion extracellular to periplasm, no gene assigned.
- ATP [cytosol] + Water [cytosol] + L-methionyl-L-alanine [periplasm] => ADP [cytosol] + proton [cytosol] + L-methionyl-L-alanine [cytosol] + hydrogenphosphate [cytosol]. L-methionyl-L-alanine transport via ABC system, periplasmatic, no gene assigned.
- L-methionine-R-sulfoxide [extracellular space] <=> L-methionine-R-sulfoxide [periplasm]. L-methionine-R-sulfoxide diffusion extracellular to periplasm, no gene assigned.
- ATP [cytosol] + Water [cytosol] + L-methionine-R-sulfoxide [periplasm] => ADP [cytosol] + proton [cytosol] + L-methionine-R-sulfoxide [cytosol] + hydrogenphosphate [cytosol]. L-methionine R-oxide transport via ABC system, periplasmatic, no gene assigned.
- L-Methionine Sulfoxide [extracellular space] <=> L-Methionine Sulfoxide [periplasm]. L-Methionine Sulfoxide diffusion extracellular to periplasm, no gene assigned.
- ATP [cytosol] + Water [cytosol] + L-Methionine Sulfoxide [periplasm] => ADP [cytosol] + proton [cytosol] + L-Methionine Sulfoxide [cytosol] + hydrogenphosphate [cytosol]. L-methionine S-oxide transport via ABC system, periplasmatic, no gene assigned.
- D-Methionine [extracellular space] <=> D-Methionine [periplasm]. D-Methionine diffusion extracellular to periplasm, no gene assigned.
- ATP [cytosol] + Water [cytosol] + D-Methionine [periplasm] => ADP [cytosol] + proton [cytosol] + D-Methionine [cytosol] + hydrogenphosphate [cytosol]. D-methionine transport via ABC system, periplasmatic, no gene assigned.
- L-methionine [extracellular space] <=> L-methionine [periplasm]. L-methionine diffusion extracellular to periplasm, no gene assigned.
- ATP [cytosol] + Water [cytosol] + L-methionine [periplasm] => ADP [cytosol] + proton [cytosol] + L-methionine [cytosol] + hydrogenphosphate [cytosol]. L-methionine transport via ABC system, periplasmatic, no gene assigned.
- magnesium [extracellular space] <=> magnesium [periplasm]. magnesium diffusion extracellular to periplasm, no gene assigned.
- ATP [cytosol] + Water [cytosol] + magnesium [periplasm] => ADP [cytosol] + proton [cytosol] + magnesium [cytosol] + hydrogenphosphate [cytosol]. magnesium transport via ABC system, periplasmatic, no gene assigned.
- magnesium [cytosol] <=> magnesium [periplasm]. magnesium transport in/out via permease (no H+), periplasmatic, no gene assigned.
- Menaquinone 8 [cytosol] <=> Menaquinone 8 [periplasm]. Menaquinone Secretion/ Uptake (Menaquinone 8), periplasmatic, no gene assigned.
- Menaquinone 8 [extracellular space] <=> Menaquinone 8 [periplasm]. Menaquinone 8 diffusion extracellular to periplasm, no gene assigned.
- Mn2+ [extracellular space] <=> Mn2+ [periplasm]. Mn2+ diffusion extracellular to periplasm, no gene assigned.
- ATP [cytosol] + Water [cytosol] + Mn2+ [periplasm] => ADP [cytosol] + proton [cytosol] + Mn2+ [cytosol] + hydrogenphosphate [cytosol]. manganese transport via ABC system, periplasmatic, no gene assigned.
- proton [periplasm] + Mn2+ [periplasm] => proton [cytosol] + Mn2+ [cytosol]. manganese transport in via proton symport, periplasmatic, no gene assigned.
- D-Mannitol [extracellular space] <=> D-Mannitol [periplasm]. D-Mannitol diffusion extracellular to periplasm, no gene assigned.
- D-Mannitol [periplasm] + Phosphoenolpyruvate [cytosol] => D-Mannitol 1-phosphate [cytosol] + Pyruvate [cytosol]. mannitol transport via PEP:Pyr PTS, periplasmatic, no gene assigned.
- 3-(n-Morpholino)Propanesulfonic Acid [extracellular space] <=> 3-(n-Morpholino)Propanesulfonic Acid [periplasm]. 3-(n-Morpholino)Propanesulfonic Acid diffusion extracellular to periplasm, no gene assigned.
- ATP [cytosol] + Water [cytosol] + 3-(n-Morpholino)Propanesulfonic Acid [periplasm] => ADP [cytosol] + proton [cytosol] + 3-(n-Morpholino)Propanesulfonic Acid [cytosol] + hydrogenphosphate [cytosol]. MOPS transport via ABC system, periplasmatic, no gene assigned.
- methanesulfonate [extracellular space] <=> methanesulfonate [periplasm]. methanesulfonate diffusion extracellular to periplasm, no gene assigned.
- ATP [cytosol] + Water [cytosol] + methanesulfonate [periplasm] => ADP [cytosol] + proton [cytosol] + methanesulfonate [cytosol] + hydrogenphosphate [cytosol]. methanesulfonate transport via ABC system (periplasm), periplasmatic, no gene assigned.
- Sodium [extracellular space] <=> Sodium [periplasm]. Sodium diffusion extracellular to periplasm, no gene assigned.
- proton [periplasm] + Sodium [cytosol] <=> proton [cytosol] + Sodium [periplasm]. Sodium Proton Antiporter (H:Na Is 1:1), periplasmatic, no gene assigned.
- Ammonium [periplasm] <=> Ammonium [cytosol]. Transport of Ammonium ion, periplasmatic, no gene assigned.
- Ammonium [extracellular space] <=> Ammonium [periplasm]. Ammonium diffusion extracellular to periplasm, no gene assigned.
- nickel [extracellular space] <=> nickel [periplasm]. nickel diffusion extracellular to periplasm, no gene assigned.
- ATP [cytosol] + Water [cytosol] + nickel [periplasm] => ADP [cytosol] + proton [cytosol] + nickel [cytosol] + hydrogenphosphate [cytosol]. nickel transport via ABC system, periplasmatic, no gene assigned.
- NMN [extracellular space] <=> NMN [periplasm]. NMN diffusion extracellular to periplasm, no gene assigned.
- NMN [periplasm] => NMN [cytosol]. NMN permease, periplasmatic, no gene assigned.
- Nitrite [extracellular space] <=> Nitrite [periplasm]. Nitrite diffusion extracellular to periplasm, no gene assigned.
- proton [periplasm] + Nitrite [periplasm] <=> proton [cytosol] + Nitrite [cytosol]. nitrite transport in via proton symport, reversible, periplasmatic, no gene assigned.
- Nitrate [extracellular space] <=> Nitrate [periplasm]. Nitrate diffusion extracellular to periplasm, no gene assigned.
- proton [periplasm] + Nitrate [periplasm] => proton [cytosol] + Nitrate [cytosol]. nitrate transport in via proton symport, periplasmatic, no gene assigned.
- O2 [periplasm] => O2 [cytosol]. O2 transport in via diffusion, periplasmatic, no gene assigned.
- O2 [extracellular space] <=> O2 [periplasm]. O2 diffusion extracellular to periplasm, no gene assigned.
- octadecanoate (n-C18:0) [extracellular space] <=> octadecanoate (n-C18:0) [periplasm]. octadecanoate (n-C18:0) diffusion extracellular to periplasm, no gene assigned.
- proton [periplasm] + octadecanoate (n-C18:0) [periplasm] => proton [cytosol] + octadecanoate (n-C18:0) [cytosol]. Octadecanoate transport via proton symport, periplasmatic, no gene assigned.
- oxalate(2-) [cytosol] => oxalate(2-) [periplasm]. Oxalate secretion by diffusion, periplasmatic, no gene assigned.
- oxalate(2-) [extracellular space] <=> oxalate(2-) [periplasm]. oxalate(2-) diffusion extracellular to periplasm, no gene assigned.
- Lead [extracellular space] <=> Lead [periplasm]. Lead diffusion extracellular to periplasm, no gene assigned.
- ATP [cytosol] + Water [cytosol] + Lead [cytosol] => ADP [cytosol] + proton [cytosol] + Lead [periplasm] + hydrogenphosphate [cytosol]. Lead (Pb+2) ABC transporter, periplasmatic, no gene assigned.
- p-Cresol [extracellular space] <=> p-Cresol [periplasm]. p-Cresol diffusion extracellular to periplasm, no gene assigned.
- proton [periplasm] + p-Cresol [periplasm] <=> proton [cytosol] + p-Cresol [cytosol]. p-cresol transport via proton symport, periplasmatic, no gene assigned.
- Protoheme [extracellular space] <=> Protoheme [periplasm]. Protoheme diffusion extracellular to periplasm, no gene assigned.
- ATP [cytosol] + Water [cytosol] + Protoheme [periplasm] => ADP [cytosol] + proton [cytosol] + Protoheme [cytosol] + hydrogenphosphate [cytosol]. Heme transport via ABC system, periplasmatic, no gene assigned.
- L-phenylalanine [extracellular space] <=> L-phenylalanine [periplasm]. L-phenylalanine diffusion extracellular to periplasm, no gene assigned.
- proton [periplasm] + L-phenylalanine [periplasm] => proton [cytosol] + L-phenylalanine [cytosol]. L-phenylalanine transport via proton symport, periplasmatic, no gene assigned.
- L-phenylalanine [periplasm] <=> L-phenylalanine [cytosol]. Transport of L-Phenylalanine  via Diffusion, periplasmatic, no gene assigned.
- Pimelate [extracellular space] <=> Pimelate [periplasm]. Pimelate diffusion extracellular to periplasm, no gene assigned.
- Pimelate [periplasm] <=> Pimelate [cytosol]. pimelate transport via diffusion, reversible, periplasmatic, no gene assigned.
- ATP [cytosol] + Water [cytosol] + hydrogenphosphate [periplasm] => ADP [cytosol] + proton [cytosol] + 2 hydrogenphosphate [cytosol]. phosphate transport via ABC system, periplasmatic, no gene assigned.
- proton [periplasm] + hydrogenphosphate [periplasm] <=> proton [cytosol] + hydrogenphosphate [cytosol]. Transport of Orthophosphate, periplasmatic, no gene assigned.
- hydrogenphosphate [extracellular space] <=> hydrogenphosphate [periplasm]. hydrogenphosphate diffusion extracellular to periplasm, no gene assigned.
- (R)-Pantothenate [extracellular space] <=> (R)-Pantothenate [periplasm]. (R)-Pantothenate diffusion extracellular to periplasm, no gene assigned.
- Sodium [periplasm] + (R)-Pantothenate [periplasm] => Sodium [cytosol] + (R)-Pantothenate [cytosol]. Pantothenate sodium symporter, periplasmatic, no gene assigned.
- Diphosphate [cytosol] => Diphosphate [periplasm]. Diphosphate exporter, periplasmatic, no gene assigned.
- Diphosphate [extracellular space] <=> Diphosphate [periplasm]. Diphosphate diffusion extracellular to periplasm, no gene assigned.
- Phenylpropanoate [extracellular space] <=> Phenylpropanoate [periplasm]. Phenylpropanoate diffusion extracellular to periplasm, no gene assigned.
- proton [periplasm] + Phenylpropanoate [periplasm] <=> proton [cytosol] + Phenylpropanoate [cytosol]. 3-phenylpropionate transport via proton symport, reversible, periplasmatic, no gene assigned.
- L-proline [extracellular space] <=> L-proline [periplasm]. L-proline diffusion extracellular to periplasm, no gene assigned.
- ATP [cytosol] + Water [cytosol] + L-proline [periplasm] => ADP [cytosol] + proton [cytosol] + hydrogenphosphate [cytosol] + L-proline [cytosol]. L-proline transport via ABC system, periplasmatic, no gene assigned.
- Sodium [periplasm] + L-proline [periplasm] <=> Sodium [cytosol] + L-proline [cytosol]. proline transporter, periplasmatic, no gene assigned.
- Putrescine [extracellular space] <=> Putrescine [periplasm]. Putrescine diffusion extracellular to periplasm, no gene assigned.
- ATP [cytosol] + Water [cytosol] + Putrescine [periplasm] => ADP [cytosol] + proton [cytosol] + hydrogenphosphate [cytosol] + Putrescine [cytosol]. Putrescine-ABC transport, periplasmatic (EC 3.6.3.31), no gene assigned.
- Putrescine [cytosol] => Putrescine [periplasm]. putrescine excretion (cytosol to extracellular), periplasmatic, no gene assigned.
- R406 [extracellular space] <=> R406 [periplasm]. R406 diffusion extracellular to periplasm, no gene assigned.
- R788 (Fostamatinib) [extracellular space] <=> R788 (Fostamatinib) [periplasm]. R788 (Fostamatinib) diffusion extracellular to periplasm, no gene assigned.
- D-ribose [extracellular space] <=> D-ribose [periplasm]. D-ribose diffusion extracellular to periplasm, no gene assigned.
- ATP [cytosol] + Water [cytosol] + D-ribose [periplasm] => ADP [cytosol] + proton [cytosol] + hydrogenphosphate [cytosol] + D-ribose [cytosol]. D-ribose transport via ABC system, periplasmatic (EC 3.6.3.17), no gene assigned.
- ATP [cytosol] + Water [cytosol] + D-ribose [cytosol] => ADP [cytosol] + proton [cytosol] + hydrogenphosphate [cytosol] + D-ribose [periplasm]. D-ribose transport out via ABC system, periplasmatic, no gene assigned.
- L-Rhamnose [extracellular space] <=> L-Rhamnose [periplasm]. L-Rhamnose diffusion extracellular to periplasm, no gene assigned.
- proton [periplasm] + L-Rhamnose [periplasm] <=> proton [cytosol] + L-Rhamnose [cytosol]. L-rhamnose transport via proton symport, periplasmatic, no gene assigned.
- Salicin [extracellular space] <=> Salicin [periplasm]. Salicin diffusion extracellular to periplasm, no gene assigned.
- Phosphoenolpyruvate [cytosol] + Salicin [periplasm] => Pyruvate [cytosol] + Salicin 6-phosphate [cytosol]. salicin transport via PEP:Pyr PTS, periplasmatic, no gene assigned.
- D-glucitol [extracellular space] <=> D-glucitol [periplasm]. D-glucitol diffusion extracellular to periplasm, no gene assigned.
- Phosphoenolpyruvate [cytosol] + D-glucitol [periplasm] => Pyruvate [cytosol] + D-Sorbitol 6-phosphate [cytosol]. D sorbitol transport via PEPPyr PTS, periplasmatic, no gene assigned.
- D-serine [extracellular space] <=> D-serine [periplasm]. D-serine diffusion extracellular to periplasm, no gene assigned.
- proton [periplasm] + D-serine [periplasm] <=> proton [cytosol] + D-serine [cytosol]. d_Serine transport via proton symport, periplasmatic, no gene assigned.
- L-serine [extracellular space] <=> L-serine [periplasm]. L-serine diffusion extracellular to periplasm, no gene assigned.
- proton [periplasm] + L-serine [periplasm] => proton [cytosol] + L-serine [cytosol]. Major Facilitator (Mfs) Tcdb:2.A.18.8.1, periplasmatic, no gene assigned.
- L-serine [periplasm] <=> L-serine [cytosol]. Major Facilitator (Mfs) Tcdb:2.A.1.44.1, periplasmatic, no gene assigned.
- Siroheme [extracellular space] <=> Siroheme [periplasm]. Siroheme diffusion extracellular to periplasm, no gene assigned.
- ATP [cytosol] + Water [cytosol] + Siroheme [periplasm] => ADP [cytosol] + proton [cytosol] + hydrogenphosphate [cytosol] + Siroheme [cytosol]. Siroheme transport via ABC system, periplasmatic, no gene assigned.
- sulfate [extracellular space] <=> sulfate [periplasm]. sulfate diffusion extracellular to periplasm, no gene assigned.
- ATP [cytosol] + Water [cytosol] + sulfate [periplasm] => ADP [cytosol] + proton [cytosol] + hydrogenphosphate [cytosol] + sulfate [cytosol]. sulfate transport via ABC system, periplasmatic (EC 3.6.3.25), no gene assigned.
- Spermidine [extracellular space] <=> Spermidine [periplasm]. Spermidine diffusion extracellular to periplasm, no gene assigned.
- ATP [cytosol] + Water [cytosol] + Spermidine [periplasm] => ADP [cytosol] + proton [cytosol] + hydrogenphosphate [cytosol] + Spermidine [cytosol]. spermidine transport via ABC system, periplasmatic (EC 3.6.3.31), no gene assigned.
- Spermidine [cytosol] => Spermidine [periplasm]. spermidine excretion (cytosol to extracellular), periplasmatic, no gene assigned.
- Succinate [extracellular space] <=> Succinate [periplasm]. Succinate diffusion extracellular to periplasm, no gene assigned.
- 2 proton [periplasm] + Succinate [periplasm] => 2 proton [cytosol] + Succinate [cytosol]. succinate transport via proton symport (2 H), periplasmatic, no gene assigned.
- proton [periplasm] + Succinate [periplasm] <=> proton [cytosol] + Succinate [cytosol]. succinate transport via proton symport, periplasmatic, no gene assigned.
- 3 proton [periplasm] + Succinate [periplasm] => 3 proton [cytosol] + Succinate [cytosol]. Succintate transport via proton symport (3 H), periplasmatic, no gene assigned.
- Sucrose [extracellular space] <=> Sucrose [periplasm]. Sucrose diffusion extracellular to periplasm, no gene assigned.
- Phosphoenolpyruvate [cytosol] + Sucrose [periplasm] => Pyruvate [cytosol] + Sucrose 6-phosphate [cytosol]. sucrose transport via PEP:Pyr PTS, periplasmatic, no gene assigned.
- sulfoacetate [extracellular space] <=> sulfoacetate [periplasm]. sulfoacetate diffusion extracellular to periplasm, no gene assigned.
- ATP [cytosol] + Water [cytosol] + sulfoacetate [periplasm] => ADP [cytosol] + proton [cytosol] + hydrogenphosphate [cytosol] + sulfoacetate [cytosol]. sulfoacetate transport via ABC system, periplasmatic, no gene assigned.
- Taurine [extracellular space] <=> Taurine [periplasm]. Taurine diffusion extracellular to periplasm, no gene assigned.
- ATP [cytosol] + Water [cytosol] + Taurine [periplasm] => ADP [cytosol] + proton [cytosol] + hydrogenphosphate [cytosol] + Taurine [cytosol]. taurine transport via ABC system, periplasmatic (EC 3.6.3.36), no gene assigned.
- taurocholate [extracellular space] <=> taurocholate [periplasm]. Taurocholate diffusion extracellular to periplasm, no gene assigned.
- taurochenodeoxycholate [extracellular space] <=> taurochenodeoxycholate [periplasm]. taurochenodeoxycholate diffusion extracellular to periplasm, no gene assigned.
- Taurodeoxycholic acid [extracellular space] <=> Taurodeoxycholic acid [periplasm]. Taurodeoxycholic acid diffusion extracellular to periplasm, no gene assigned.
- Thiamin [extracellular space] <=> Thiamin [periplasm]. Thiamin diffusion extracellular to periplasm, no gene assigned.
- ATP [cytosol] + Water [cytosol] + Thiamin [periplasm] => ADP [cytosol] + proton [cytosol] + hydrogenphosphate [cytosol] + Thiamin [cytosol]. thiamine transport via ABC system, periplasmatic, no gene assigned.
- proton [cytosol] + Thiamin [periplasm] <=> proton [periplasm] + Thiamin [cytosol]. Thiamine Transport in via Proton Antiport, periplasmatic, no gene assigned.
- Trehalose [extracellular space] <=> Trehalose [periplasm]. Trehalose diffusion extracellular to periplasm, no gene assigned.
- Phosphoenolpyruvate [cytosol] + Trehalose [periplasm] => Pyruvate [cytosol] + alpha,alpha-Trehalose 6-phosphate [cytosol]. trehalose transport via PEP:Pyr PTS, periplasmatic (EC 2.7.1.69), no gene assigned.
- L-tryptophan [extracellular space] <=> L-tryptophan [periplasm]. L-tryptophan diffusion extracellular to periplasm, no gene assigned.
- proton [periplasm] + L-tryptophan [periplasm] <=> proton [cytosol] + L-tryptophan [cytosol]. L-tryptophan reversible transport via proton symport, periplasmatic, no gene assigned.
- thiosulfate(2-) [extracellular space] <=> thiosulfate(2-) [periplasm]. thiosulfate(2-) diffusion extracellular to periplasm, no gene assigned.
- ATP [cytosol] + Water [cytosol] + thiosulfate(2-) [periplasm] => ADP [cytosol] + proton [cytosol] + hydrogenphosphate [cytosol] + thiosulfate(2-) [cytosol]. thiosulfate transport via ABC system, periplasmatic (EC 3.6.3.25), no gene assigned.
- tetradecanoate (n-C14:0) [extracellular space] <=> tetradecanoate (n-C14:0) [periplasm]. tetradecanoate (n-C14:0) diffusion extracellular to periplasm, no gene assigned.
- proton [periplasm] + tetradecanoate (n-C14:0) [periplasm] => proton [cytosol] + tetradecanoate (n-C14:0) [cytosol]. Tetradecanoate transport via proton symport, periplasmatic, no gene assigned.
- L-tyrosine [extracellular space] <=> L-tyrosine [periplasm]. L-tyrosine diffusion extracellular to periplasm, no gene assigned.
- proton [periplasm] + L-tyrosine [periplasm] <=> proton [cytosol] + L-tyrosine [cytosol]. L-tyrosine reversible transport via proton symport, periplasmatic, no gene assigned.
- uracil [extracellular space] <=> uracil [periplasm]. uracil diffusion extracellular to periplasm, no gene assigned.
- proton [periplasm] + uracil [periplasm] => proton [cytosol] + uracil [cytosol]. uracil transport in via proton symport, periplasmatic, no gene assigned.
- Urea [extracellular space] <=> Urea [periplasm]. Urea diffusion extracellular to periplasm, no gene assigned.
- Urea [periplasm] <=> Urea [cytosol]. Urea Transport via Facilitate Diffusion, periplasmatic, no gene assigned.
- L-valine [extracellular space] <=> L-valine [periplasm]. L-valine diffusion extracellular to periplasm, no gene assigned.
- ATP [cytosol] + Water [cytosol] + L-valine [periplasm] => ADP [cytosol] + proton [cytosol] + hydrogenphosphate [cytosol] + L-valine [cytosol]. L-valine transport via ABC system, periplasmatic, no gene assigned.
- proton [periplasm] + L-valine [periplasm] <=> proton [cytosol] + L-valine [cytosol]. L-valine reversible transport via proton symport, periplasmatic, no gene assigned.
- Sodium [periplasm] + L-valine [periplasm] => Sodium [cytosol] + L-valine [cytosol]. L-Valine Transport in via Sodium Symport, periplasmatic, no gene assigned.
- Xanthine [extracellular space] <=> Xanthine [periplasm]. Xanthine diffusion extracellular to periplasm, no gene assigned.
- proton [periplasm] + Xanthine [periplasm] => proton [cytosol] + Xanthine [cytosol]. xanthine transport in via proton symport, periplasmatic, no gene assigned.
- xanthosine [extracellular space] <=> xanthosine [periplasm]. xanthosine diffusion extracellular to periplasm, no gene assigned.
- proton [periplasm] + xanthosine [periplasm] <=> proton [cytosol] + xanthosine [cytosol]. Xanthosine transport via proton symport (periplasm), periplasmatic, no gene assigned.
- aldehydo-D-xylose [extracellular space] <=> aldehydo-D-xylose [periplasm]. aldehydo-D-xylose diffusion extracellular to periplasm, no gene assigned.
- ATP [cytosol] + Water [cytosol] + aldehydo-D-xylose [periplasm] => ADP [cytosol] + proton [cytosol] + hydrogenphosphate [cytosol] + aldehydo-D-xylose [cytosol]. D-xylose transport via ABC system, periplasmatic, no gene assigned.